A KEGG organism pathway
Organism: Sphingomonas sanxanigenens (Prokaryotes > Bacteria > Alphaproteobacteria > Sphingomonas)
Projected from a reference pathway through KEGG orthologs, so not all of it need apply to this organism.

Reactions:
Malonyl-CoA + Acyl-carrier protein => Malonyl-[acyl-carrier protein]. Malonyl-CoA + Acyl-carrier protein <=> CoA + Malonyl-[acyl-carrier protein] (R01626, EC 2.3.1.39). Catalysed by [acyl-carrier-protein] S-malonyltransferase: NX02_11605.
Apo-[acyl-carrier protein] => Acyl-carrier protein. CoA + Apo-[acyl-carrier protein] <=> Adenosine 3',5'-bisphosphate + Acyl-carrier protein (R01625, EC 2.7.8.7). Catalysed by holo-[acyl-carrier protein] synthase: NX02_27350.

Other genes on the map:
NX02_02435: hypothetical protein [K02078]
NX02_11595: acyl carrier protein [K02078]
NX02_17775: phosphopantetheine-binding protein [K02078]
NX02_28115: hypothetical protein [K02078]

The pathway described above: Mycolic acid biosynthesis - Sphingomonas sanxanigenens
KEGG pathway ssan00074
Class: Metabolism > Lipid metabolism
